A KEGG organism pathway
Organism: Pteropus alecto (black flying fox) (Eukaryotes > Animals > Mammals > Chiroptera)
Derived from the reference map by orthology, which does not show that the pathway is active here.

Genes:
PIKFYVE (102891645): 1-phosphatidylinositol 3-phosphate 5-kinase isoform X1 [K00921; EC 2.7.1.150]
LIPA (102879308): lysosomal acid lipase/cholesteryl ester hydrolase [K01052; EC 3.1.1.13]
PPT2 (102897388): lysosomal thioesterase PPT2 [K01074; EC 3.1.2.22]
PPT1 (102898049): palmitoyl-protein thioesterase 1 [K01074; EC 3.1.2.22]
NAGPA (102891536): LOW QUALITY PROTEIN: N-acetylglucosamine-1-phosphodiester alpha-N-acetylglucosaminidase [K01125; EC 3.1.4.45]
GALNS (102887232): N-acetylgalactosamine-6-sulfatase isoform X1 [K01132; EC 3.1.6.4]
ARSA (102886844): arylsulfatase A [K01134; EC 3.1.6.8]
ARSB (102887255): arylsulfatase B [K01135; EC 3.1.6.12]
IDS (102893087): iduronate 2-sulfatase [K01136; EC 3.1.6.13]
GNS (102879622): N-acetylglucosamine-6-sulfatase isoform X1 [K01137; EC 3.1.6.14]
DNASE2B (102878930): deoxyribonuclease-2-beta [K01158; EC 3.1.22.1]
DNASE2 (102880783): deoxyribonuclease-2-alpha [K01158; EC 3.1.22.1]
NEU1 (102879623): sialidase-1 isoform X1 [K01186; EC 3.2.1.18]
GLA (102878350): alpha-galactosidase A [K01189; EC 3.2.1.22]
MANBA (102881143): beta-mannosidase isoform X1 [K01192; EC 3.2.1.25]
GUSB (102881048): beta-glucuronidase isoform X1 [K01195; EC 3.2.1.31]
HYAL3 (102878728): hyaluronidase-3 isoform X1 [K01197; EC 3.2.1.35]
HYAL1 (102878975): hyaluronidase-1 isoform X1 [K01197; EC 3.2.1.35]
HYAL2 (102879396): hyaluronidase-2 isoform X1 [K01197; EC 3.2.1.35]
SPAM1 (102891124): hyaluronidase PH-20 [K01197; EC 3.2.1.35]
HYAL4 (102891363): hyaluronidase-4 [K01197; EC 3.2.1.35]
GBA1 (102889772): glucosylceramidase [K01201; EC 3.2.1.45]
GALC (102880991): galactocerebrosidase [K01202; EC 3.2.1.46]
NAGA (102887437): alpha-N-acetylgalactosaminidase isoform X1 [K01204; EC 3.2.1.49]
NAGLU (102883189): alpha-N-acetylglucosaminidase [K01205; EC 3.2.1.50]
FUCA1 (102882110): tissue alpha-L-fucosidase [K01206; EC 3.2.1.51]
FUCA2 (102882650): plasma alpha-L-fucosidase [K01206; EC 3.2.1.51]
IDUA (102878427): LOW QUALITY PROTEIN: alpha-L-iduronidase [K01217; EC 3.2.1.76]
CTSC (102893721): dipeptidyl peptidase 1 isoform X1 [K01275; EC 3.4.14.1]
TPP1 (102887010): tripeptidyl-peptidase 1 [K01279; EC 3.4.14.9]
102887729: cathepsin G [K01319; EC 3.4.21.20]
102891138: cathepsin G-like [K01319; EC 3.4.21.20]
CTSB (102883622): cathepsin B [K01363; EC 3.4.22.1]
102882918: cathepsin L1 [K01365; EC 3.4.22.15]
102893228: cathepsin L1 [K01365; EC 3.4.22.15]
CTSH (102897634): pro-cathepsin H [K01366; EC 3.4.22.16]
CTSS (102884940): cathepsin S [K01368; EC 3.4.22.27]
LGMN (102889046): legumain [K01369; EC 3.4.22.34]
CTSK (102885198): cathepsin K isoform X1 [K01371; EC 3.4.22.38]
CTSF (102897590): cathepsin F [K01373; EC 3.4.22.41]
CTSO (102878752): cathepsin O [K01374; EC 3.4.22.42]
CTSD (102888325): cathepsin D [K01379; EC 3.4.23.5]
CTSE (102890366): cathepsin E [K01382; EC 3.4.23.34]
AGA (102894840): N(4)-(beta-N-acetylglucosaminyl)-L-asparaginase isoform X1 [K01444; EC 3.5.1.26]
SGSH (102893583): N-sulphoglucosamine sulphohydrolase [K01565; EC 3.10.1.1]
ATP6V1H (102877787): V-type H+-transporting ATPase subunit H [K02144]
ATP6V1A (102898547): V-type proton ATPase catalytic subunit A isoform X1 [K02145; EC 7.1.2.2]
ATP6V0D2 (102880051): V-type proton ATPase subunit d 2 [K02146]
ATP6V0D1 (102897422): V-type proton ATPase subunit d 1 isoform X1 [K02146]
ATP6V1B1 (102887242): V-type proton ATPase subunit B, kidney isoform [K02147]
ATP6V1B2 (102893119): V-type proton ATPase subunit B, brain isoform [K02147]
ATP6V1C1 (102890587): V-type H+-transporting ATPase subunit C [K02148]
ATP6V1C2 (102896778): V-type H+-transporting ATPase subunit C [K02148]
ATP6V1D (102884247): V-type H+-transporting ATPase subunit D [K02149]
ATP6V1E1 (102886616): V-type H+-transporting ATPase subunit E [K02150]
ATP6V1E2 (102893649): V-type H+-transporting ATPase subunit E [K02150]
ATP6V1F (102893895): V-type H+-transporting ATPase subunit F [K02151]
ATP6V1G1 (102878674): V-type H+-transporting ATPase subunit G [K02152]
ATP6V1G2 (102888292): V-type H+-transporting ATPase subunit G [K02152]
ATP6V1G3 (102892301): V-type H+-transporting ATPase subunit G [K02152]
ATP6V0E1 (102895213): V-type H+-transporting ATPase subunit e [K02153]
ATP6V0A4 (102881960): V-type proton ATPase 116 kDa subunit a isoform X1 [K02154]
ATP6V0A1 (102883439): V-type proton ATPase 116 kDa subunit a isoform X1 [K02154]
TCIRG1 (102887580): V-type proton ATPase 116 kDa subunit a [K02154]
ATP6V0A2 (102896777): V-type proton ATPase 116 kDa subunit a isoform X1 [K02154]
ATP6V0C (102898261): V-type H+-transporting ATPase 16kDa proteolipid subunit [K02155]
ATP6V0B (102884072): V-type H+-transporting ATPase 21kDa proteolipid subunit [K03661]
ATP6AP1 (102891300): V-type proton ATPase subunit S1 [K03662]
LAMTOR3 (102878341): ragulator complex protein LAMTOR3 [K04370]
CLTA (102890411): clathrin light chain A [K04644]
CLTB (102896482): clathrin light chain B [K04645]
CLTC (102887722): clathrin heavy chain 1 [K04646]
CLTCL1 (102892992): clathrin heavy chain 2 [K04646]
MCOLN1 (102896366): mucolipin-1 isoform X2 [K04992]
MCOLN2 (102891479): LOW QUALITY PROTEIN: mucolipin-2 [K04993]
MCOLN3 (102881051): mucolipin-3 [K04994]
CLCN7 (102888584): H(+)/Cl(-) exchange transporter 7 [K05016]
TLR3 (102882731): toll-like receptor 3 precursor [K05401]
TLR7 (102894711): toll-like receptor 7 precursor [K05404]
ABCA2 (102893185): ATP-binding cassette, subfamily A (ABC1), member 2 [K05642]
ABCA5 (102889074): ATP-binding cassette, subfamily A (ABC1), member 5 [K05648]
ABCB9 (102878889): ATP-binding cassette, subfamily B (MDR/TAP), member 9 [K05656]
PLA2G15 (102883813): group XV phospholipase A2 isoform X1 [K06129; EC 3.1.1.5]
CD63 (102891206): CD63 antigen [K06497]
CD68 (102887706): CD68 antigen [K06501]
LAMP2 (102892281): lysosome-associated membrane glycoprotein 2 isoform X1 [K06528]
LAMP1 (102896860): lysosome-associated membrane glycoprotein 1 [K06528]
CD164 (102891585): CD164 antigen [K06546]
LAMP3 (102892407): lysosomal-associated membrane protein 3 [K06562]
IGF2R (102887509): cation-independent mannose-6-phosphate receptor [K06564]
MTOR (102885092): serine/threonine-protein kinase mTOR [K07203; EC 2.7.11.1]
RPTOR (102885334): regulatory-associated protein of mTOR isoform X1 [K07204]
RAB7A (102898488): ras-related protein Rab-7a [K07897; EC 3.6.5.2]
ARL8A (102893862): ADP-ribosylation factor-like protein 8A [K07955]
ARL8B (102894729): ADP-ribosylation factor-like protein 8B [K07955]
SLC2A6 (102883493): MFS transporter, SP family, solute carrier family 2 (facilitated glucose transporter), member 6 [K08144]
GNPTAB (102892520): N-acetylglucosamine-1-phosphotransferase subunits alpha/beta isoform X1 [K08239; EC 2.7.8.17]
MLST8 (102879416): target of rapamycin complex subunit LST8 isoform X1 [K08266]
BLOC1S4 (102890913): biogenesis of lysosome-related organelles complex 1 subunit 4 [K08366]
STX17 (102879158): syntaxin-17 [K08491]
SNAP29 (102898328): synaptosomal-associated protein 29 isoform X1 [K08509]
VAMP8 (102898703): vesicle-associated membrane protein 8 [K08512]
102893883: vesicle-associated membrane protein 711-like isoform X1 [K08515]
VAMP7 (102896327): vesicle-associated membrane protein 7 isoform X1 [K08515]
NAPSA (102879126): napsin-A [K08565; EC 3.4.23.-]
CTSZ (102884357): cathepsin Z [K08568; EC 3.4.18.1]
CTSW (102885426): LOW QUALITY PROTEIN: cathepsin W [K08569; EC 3.4.22.-]
TFE3 (102885286): transcription factor E3 isoform X1 [K09105]
MITF (102899015): microphthalmia-associated transcription factor isoform X1 [K09455]
GNPTG (102889077): N-acetylglucosamine-1-phosphate transferase, gamma subunit [K10087]
M6PR (102881390): cation-dependent mannose-6-phosphate receptor [K10089]
TLR9 (102886148): toll-like receptor 9 precursor [K10161]
TLR8 (102894450): toll-like receptor 8 precursor [K10170]
HGSNAT (102898024): heparan-alpha-glucosaminide N-acetyltransferase [K10532; EC 2.3.1.78]
TELO2 (102879418): telomere length regulation protein TEL2 homolog isoform X1 [K11137]
AP2A2 (102886319): AP-2 complex subunit alpha-2 isoform X3 [K11824]
AP2A1 (102898888): AP-2 complex subunit alpha-1 [K11824]
AP2B1 (102879381): AP-2 complex subunit beta-1 [K11825]
AP2M1 (102895725): AP-2 complex subunit mu-1 [K11826]
AP2S1 (102898751): AP-2 complex subunit sigma-1 [K11827]
SLC17A5 (102882286): MFS transporter, ACS family, solute carrier family 17 (sodium-dependent inorganic phosphate cotransporter), member 5 [K12301]
ENTPD4 (102879747): ectonucleoside triphosphate diphosphohydrolase 4 isoform X1 [K12305; EC 3.6.1.6]
MFSD8 (102898275): MFS transporter, DHA1 family, ceroid-lipofuscinosis neuronal protein 7 [K12307]
GLB1 (102891983): beta-galactosidase isoform X1 [K12309; EC 3.2.1.23]
CTBS (102879681): di-N-acetylchitobiase [K12310; EC 3.2.1.-]
102879942: di-N-acetylchitobiase [K12310; EC 3.2.1.-]
MAN2B1 (102898106): lysosomal alpha-mannosidase isoform X1 [K12311; EC 3.2.1.24]
GAA (102885829): LOW QUALITY PROTEIN: lysosomal alpha-glucosidase [K12316; EC 3.2.1.20]
SLC11A1 (102886300): natural resistance-associated macrophage protein 1 [K12347]
ASAH1 (102884758): acid ceramidase [K12348; EC 3.5.1.23]
SMPD1 (102889583): sphingomyelin phosphodiesterase [K12350; EC 3.1.4.12]
CLN6 (102890761): ceroid-lipofuscinosis neuronal protein 6 [K12359]
CLN8 (102879251): ceroid-lipofuscinosis neuronal protein 8 [K12360]
HEXB (102888902): beta-hexosaminidase subunit beta isoform X1 [K12373; EC 3.2.1.52]
HEXA (102898793): beta-hexosaminidase subunit alpha isoform X1 [K12373; EC 3.2.1.52]
ARSG (102890570): arylsulfatase G [K12381; EC 3.1.6.-]
PSAP (102888995): prosaposin isoform X2 [K12382]
PSAPL1 (102893925): proactivator polypeptide-like 1 [K12382]
GM2A (102894210): ganglioside GM2 activator [K12383]
SCARB2 (102879636): lysosome membrane protein 2 [K12384]
NPC1 (102897473): Niemann-Pick C1 protein [K12385]
CTNS (102878356): cystinosin isoform X1 [K12386]
LAPTM4A (102881114): lysosomal-associated transmembrane protein [K12387]
LAPTM5 (102897245): lysosomal-associated transmembrane protein [K12387]
LAPTM4B (102898448): lysosomal-associated transmembrane protein [K12387]
SORT1 (102891077): sortilin [K12388]
CLN3 (102888254): battenin [K12389]
CLN5 (102891140): ceroid-lipofuscinosis neuronal protein 5 [K12390]
AP1G2 (102878993): AP-1 complex subunit gamma-1 [K12391]
AP1G1 (102892002): AP-1 complex subunit gamma-1 [K12391]
AP1B1 (102885294): AP-1 complex subunit beta-1 [K12392]
AP1M1 (102889280): AP-1 complex subunit mu [K12393]
AP1M2 (102893380): AP-1 complex subunit mu [K12393]
AP1S1 (102879773): AP-1 complex subunit sigma 1/2 [K12394]
AP1S2 (102886905): AP-1 complex subunit sigma 1/2 [K12394]
AP1S3 (102893225): AP-1 complex subunit sigma-3 [K12395]
AP3D1 (102893118): AP-3 complex subunit delta [K12396]
AP3B1 (102887001): AP-3 complex subunit beta [K12397]
AP3B2 (102892227): AP-3 complex subunit beta [K12397]
AP3M1 (102879173): AP-3 complex subunit mu [K12398]
AP3M2 (102893756): AP-3 complex subunit mu [K12398]
AP3S2 (102884549): AP-3 complex subunit sigma [K12399]
AP3S1 (102884832): AP-3 complex subunit sigma [K12399]
AP4E1 (102878591): AP-4 complex subunit epsilon-1 [K12400]
AP4B1 (102883757): AP-4 complex subunit beta-1 [K12401]
AP4M1 (102892120): AP-4 complex subunit mu-1 [K12402]
AP4S1 (102883797): AP-4 complex subunit sigma-1 [K12403]
GGA3 (102879749): ADP-ribosylation factor-binding protein GGA [K12404]
GGA1 (102884245): ADP-ribosylation factor-binding protein GGA [K12404]
CTSA (102888117): lysosomal protective protein isoform X2 [K13289; EC 3.4.16.5]
NPC2 (102888056): Niemann-Pick C2 protein [K13443]
SUMF1 (102895225): sulfatase-modifying factor 1 [K13444; EC 1.8.3.7]
TPCN2 (102893492): two pore calcium channel protein 2 [K14077]
SLC36A3 (102888714): solute carrier family 36 (proton-coupled amino acid transporter) [K14209]
102894454: solute carrier family 36 (proton-coupled amino acid transporter) [K14209]
SLC36A1 (102894714): solute carrier family 36 (proton-coupled amino acid transporter) [K14209]
SLC36A4 (102896416): solute carrier family 36 (proton-coupled amino acid transporter) [K14209]
ACP5 (102883788): tartrate-resistant acid phosphatase type 5 [K14379; EC 3.1.3.2]
ACP2 (102895572): LOW QUALITY PROTEIN: lysosomal acid phosphatase [K14410; EC 3.1.3.2]
SLC15A3 (102888248): solute carrier family 15 (peptide/histidine transporter), member 3/4 [K14638]
SLC15A4 (102894473): solute carrier family 15 (peptide/histidine transporter), member 3/4 [K14638]
SLC38A9 (102879908): solute carrier family 38 (sodium-coupled neutral amino acid transporter), member 9 [K14995]
SLC29A2 (102879329): solute carrier family 29 (equilibrative nucleoside transporter), member 1/2/3 [K15014]
SLC29A1 (102888234): solute carrier family 29 (equilibrative nucleoside transporter), member 1/2/3 [K15014]
SLC29A3 (102896800): solute carrier family 29 (equilibrative nucleoside transporter), member 1/2/3 [K15014]
TFEB (102883367): LOW QUALITY PROTEIN: transcription factor EB [K15590]
AKT1S1 (102897877): LOW QUALITY PROTEIN: proline-rich AKT1 substrate 1 [K16184]
102886918: Ras-related GTP-binding protein A/B [K16185]
RRAGA (102892615): Ras-related GTP-binding protein A/B [K16185]
RRAGD (102885483): Ras-related GTP-binding protein C/D [K16186]
RRAGC (102893050): Ras-related GTP-binding protein C/D [K16186]
LAMTOR5 (102896465): ragulator complex protein LAMTOR5 [K16344]
BLOC1S2 (102878963): biogenesis of lysosome-related organelles complex 1 subunit 2 isoform X2 [K16750]
TPCN1 (102890223): two pore calcium channel protein 1 [K16896]
VPS26B (102889869): vacuolar protein sorting-associated protein 26A/B [K18466]
VPS26A (102895415): vacuolar protein sorting-associated protein 26A/B [K18466]
VPS29 (102886643): vacuolar protein sorting-associated protein 29 [K18467]
VPS35 (102879229): vacuolar protein sorting-associated protein 35 [K18468]
AP5B1 (102886819): AP-5 complex subunit beta-1 [K19022]
AP5M1 (102896468): AP-5 complex subunit mu-1 [K19023]
AP5S1 (102892877): AP-5 complex subunit sigma-1 [K19024]
AP5Z1 (102878794): AP-5 complex subunit zeta-1 [K19025]
SPG11 (102897612): spatacsin isoform X2 [K19026]
ZFYVE26 (102886831): zinc finger FYVE domain-containing protein 26 isoform X1 [K19027]
LITAF (102878983): lipopolysaccharide-induced tumor necrosis factor-alpha factor [K19363]
107195825: lipopolysaccharide-induced tumor necrosis factor-alpha factor homolog [K19363]
VPS13A (102892616): vacuolar protein sorting-associated protein 13A/C [K19525]
VPS13C (102895178): vacuolar protein sorting-associated protein 13A/C [K19525]
SNAPIN (102880547): SNARE-associated protein Snapin [K20002]
OSBPL2 (102892466): oxysterol-binding protein-related protein 1/2 [K20174]
OSBPL1A (102896467): oxysterol-binding protein-related protein 1/2 [K20174]
VPS11 (102892347): vacuolar protein sorting-associated protein 11 homolog [K20179]
VPS16 (102877862): vacuolar protein sorting-associated protein 16 homolog [K20180]
VPS18 (102891795): vacuolar protein sorting-associated protein 18 homolog isoform X1 [K20181]
VPS33A (102881702): vacuolar protein sorting-associated protein 33A [K20182]
VPS39 (102887528): vam6/Vps39-like protein [K20183]
VPS41 (102897736): vacuolar protein sorting-associated protein 41 homolog isoform X1 [K20184]
BLOC1S1 (102890724): biogenesis of lysosome-related organelles complex 1 subunit 1 [K20185]
BLOC1S5 (102878729): biogenesis of lysosome-related organelles complex 1 subunit 5 [K20187]
BLOC1S6 (102893275): biogenesis of lysosome-related organelles complex 1 subunit 6 [K20188]
DTNBP1 (102892911): dysbindin [K20189]
LAMTOR1 (102891635): ragulator complex protein LAMTOR1 [K20397]
LAMTOR2 (102885623): ragulator complex protein LAMTOR2 [K20398]
LAMTOR4 (102889675): ragulator complex protein LAMTOR4 [K20399]
DEPTOR (102880270): DEP domain-containing mTOR-interacting protein [K20402]
TTI1 (102892465): TELO2-interacting protein 1 homolog [K20403]
OSBP (102890731): oxysterol-binding protein 1 [K20456]
OSBPL3 (102885828): oxysterol-binding protein-related protein 3/6/7 [K20463]
OSBPL6 (102894019): oxysterol-binding protein-related protein 3/6/7 [K20463]
OSBPL7 (102895050): oxysterol-binding protein-related protein 3/6/7 [K20463]
OSBPL5 (102883212): oxysterol-binding protein-related protein 5 [K20464]
KXD1 (102883181): KxDL motif-containing protein 1 [K20818]
BORCS5 (102878988): BLOC-1 related complex subunit 5 [K20819]
BORCS6 (102895791): BLOC-1 related complex subunit 6 [K20820]
BORCS7 (102891245): BLOC-1 related complex subunit 7 [K20821]
BORCS8 (102888372): BLOC-1 related complex subunit 8 [K20822]
SLC11A2 (102888126): natural resistance-associated macrophage protein 2 isoform X3 [K21398]
FIG4 (102893133): phosphatidylinositol 3,5-bisphosphate 5-phosphatase [K22913; EC 3.1.3.-]
PLEKHM1 (102898419): pleckstrin homology domain-containing family M member 1 [K23282]
OSTM1 (102889211): osteopetrosis-associated transmembrane protein 1 (chloride channel 7 beta subunit) [K23863]
DMXL2 (102877857): rabconnectin-3a [K24155]
DMXL1 (102886079): rabconnectin-3a [K24155]
ROGDI (102880263): protein rogdi [K24628]
WDR7 (102891294): rabconnectin-3b [K24738]
TMEM175 (102880105): TMEM175 potassium channel family protein [K24915]
NCOA7 (102891824): nuclear receptor coactivator 7 [K25442]
LYSET (102890041): lysosomal enzyme trafficking factor [K26747]
GPR155 (102886940): lysosomal cholesterol signaling protein [K28455]

The pathway described above: Lysosome - Pteropus alecto (black flying fox)
KEGG pathway pale04142
Class: Cellular Processes > Transport and catabolism
